Sphingolipid metabolism - Conger conger (European conger)
KEGG pathway ccog00600
Organism: Conger conger (European conger) (Eukaryotes > Animals > Fishes > other Teleostei)
The steps and any description are KEGG's general ones. This genome's genes are matched to them by orthology.
Class: Metabolism > Lipid metabolism

[Sphingosine biosynthesis (module M00099, complete in this genome)]
Step 1: Palmitoyl-CoA => 3-Dehydrosphinganine. Reaction R01281. No gene is listed for this step.
Step 2: 3-Dehydrosphinganine => Sphinganine. Sphinganine + NADP+ <=> 3-Dehydrosphinganine + NADPH + H+ (R02978, EC 1.1.1.102). Catalysed by 3-dehydrosphinganine reductase: kdsr (133137767).
Step 3: Sphinganine => Dihydroceramide. Acyl-CoA + Sphinganine <=> CoA + Dihydroceramide (R06517, EC 2.3.1.291, 2.3.1.297, 2.3.1.298, 2.3.1.299). Catalysed by sphingoid base N-stearoyltransferase: cers1 (133126045); sphingoid base N-palmitoyltransferase: cers5 (133110316), cers6 (133124746); very-long-chain ceramide synthase: cers4a (133126479), 133128141; very-long-chain ceramide synthase / ultra-long-chain ceramide synthase: 133111496, cers3a (133131076).
Step 4: Dihydroceramide => N-Acylsphingosine. Dihydroceramide + 2 Ferrocytochrome b5 + Oxygen + 2 H+ <=> N-Acylsphingosine + 2 Ferricytochrome b5 + 2 H2O (R06519, EC 1.14.19.17). Catalysed by sphingolipid 4-desaturase/C4-monooxygenase: degs2 (133108831), degs1 (133118688), 133133215.
Step 5: N-Acylsphingosine => Sphingosine. N-Acylsphingosine + H2O <=> Fatty acid + Sphingosine (R01494, EC 3.5.1.23). Catalysed by alkaline ceramidase: acer1 (133126131), 133129221, 133130291, acer2 (133135274); acid ceramidase: asah1b (133131041); neutral ceramidase: asah2 (133115290).

[Lactosylceramide biosynthesis (module M00066, complete in this genome)]
Step 1: N-Acylsphingosine => Glucosylceramide. UDP-glucose + N-Acylsphingosine <=> UDP + Glucosylceramide (R01497, EC 2.4.1.80). Catalysed by ceramide glucosyltransferase: 133141210, ugcg (133142294).
Step 2: Glucosylceramide => Lactosylceramide. Glucosylceramide + UDP-alpha-D-galactose <=> Lactosylceramide + UDP (R03354, EC 2.4.1.274). Catalysed by beta-1,4-galactosyltransferase 6: b4galt6 (133127662), 133136940; beta-1,4-galactosyltransferase 5: b4galt5 (133138283).

[Sphingosine degradation (module M00100, complete in this genome)]
Step 1: Sphingosine => Sphingosine 1-phosphate. Sphingosine + ATP <=> Sphingosine 1-phosphate + ADP (R01926, EC 2.7.1.91). Catalysed by sphingosine kinase: sphk2 (133109727), 133122079.
Step 2: Sphingosine 1-phosphate => Ethanolamine phosphate. Sphingosine 1-phosphate <=> Ethanolamine phosphate + Hexadecenal (R06516, EC 4.1.2.27). Catalysed by sphinganine-1-phosphate aldolase: sgpl1 (133118636).

[Sulfoglycolipids biosynthesis, ceramide/1-alkyl-2-acylglycerol => sulfatide/seminolipid (module M00067, complete in this genome)]
Step 1: N-Acylsphingosine => Galactosylceramide. UDP-alpha-D-galactose + N-Acylsphingosine <=> UDP + Galactosylceramide (R01500, EC 2.4.1.47). Catalysed by ceramide galactosyltransferase: ugt8 (133131241).
Step 2: Galactosylceramide => Sulfatide. 3'-Phosphoadenylyl sulfate + Galactosylceramide <=> Adenosine 3',5'-bisphosphate + Sulfatide (R04017, EC 2.8.2.11). Catalysed by galactosylceramide sulfotransferase: 133105606, gal3st1a (133141027).
Step 3: New starting compound: 1-Alkyl-2-acylglycerol => Galactosyl-1-alkyl-2-acylglycerol. 1-Alkyl-2-acylglycerol + UDP-alpha-D-galactose <=> Galactosyl-1-alkyl-2-acylglycerol + UDP (R10804, EC 2.4.1.47). Catalysed by ceramide galactosyltransferase: ugt8.
Step 4: Galactosyl-1-alkyl-2-acylglycerol => Seminolipid. 3'-Phosphoadenylyl sulfate + Galactosyl-1-alkyl-2-acylglycerol <=> Adenosine 3',5'-bisphosphate + Seminolipid (R10805, EC 2.8.2.11). Catalysed by galactosylceramide sulfotransferase: 133105606, gal3st1a.

[Further reactions]
Dihydroceramide => Sphinganine. Dihydroceramide + H2O <=> Fatty acid + Sphinganine (R06518, EC 3.5.1.23). Catalysed by dihydroceramidase: acer3 (133108602); acid ceramidase: asah1b; neutral ceramidase: asah2.
Sphinganine => Sphinganine 1-phosphate. ATP + Sphinganine <=> ADP + Sphinganine 1-phosphate (R02976, EC 2.7.1.91). Catalysed by sphingosine kinase: sphk2, 133122079.
Sphinganine 1-phosphate => Ethanolamine phosphate. Sphinganine 1-phosphate <=> Ethanolamine phosphate + Hexadecanal (R02464, EC 4.1.2.27). Catalysed by sphinganine-1-phosphate aldolase: sgpl1.
Sphinganine 1-phosphate => Sphinganine. Sphinganine 1-phosphate + H2O <=> Sphinganine + Orthophosphate (R06520, EC 3.1.3.4). Catalysed by phospholipid phosphatase: ppap2d (133115337), plpp3 (133126921), 133127563, plpp1b (133140011), plpp1a (133142409); sphingosine-1-phosphate phosphatase 1: sgpp1b (133107782), sgpp1a (133129561); sphingosine-1-phosphate phosphotase 2: sgpp2 (133108078).
Phytoceramide => Phytosphingosine. Phytoceramide + H2O <=> Fatty acid + Phytosphingosine (R06528, EC 3.5.1.23). Catalysed by acid ceramidase: asah1b; neutral ceramidase: asah2.
N-Acylsphingosine => Ceramide 1-phosphate. ATP + N-Acylsphingosine <=> ADP + Ceramide 1-phosphate (R01495, EC 2.7.1.138). Catalysed by ceramide kinase: 133119393, 133135765, zgc:158263 (133138839).
Ceramide 1-phosphate => N-Acylsphingosine. Ceramide 1-phosphate + H2O <=> N-Acylsphingosine + Orthophosphate (R06522, EC 3.1.3.4). Catalysed by phospholipid phosphatase: ppap2d, plpp3, 133127563, plpp1b, plpp1a; sphingosine-1-phosphate phosphatase 1: sgpp1b, sgpp1a; sphingosine-1-phosphate phosphotase 2: sgpp2.
Galactosylceramide => N-Acylsphingosine. Galactosylceramide + H2O <=> D-Galactose + N-Acylsphingosine (R03617, EC 3.2.1.46). Catalysed by galactosylceramidase: 133129519.
Sphingomyelin => N-Acylsphingosine. Sphingomyelin + H2O <=> N-Acylsphingosine + Choline phosphate (R02541, EC 3.1.4.12). Catalysed by sphingomyelin phosphodiesterase: smpd1 (133133999); sphingomyelin phosphodiesterase 2: smpd2a (133139221); sphingomyelin phosphodiesterase 3: 133111680, smpd5 (133127200); sphingomyelin phosphodiesterase 4: smpd4 (133105496), 133139846; ectonucleotide pyrophosphatase/phosphodiesterase family member 7: 133115015, zgc:153896 (133121274), 133122503.
N-Acylsphingosine <=> Sphingomyelin. N-Acylsphingosine + Phosphatidylcholine <=> Sphingomyelin + 1,2-Diacyl-sn-glycerol (R08969, EC 2.7.8.27). Catalysed by sphingomyelin synthase / ceramide phosphoethanolamine synthase / phosphatidylethanolamine phospholipase C: 133118380, sgms1b (133121903), sgms2a (133130865), 133134592.
N-Acylsphingosine => Ceramide phosphoethanolamine. Phosphatidylethanolamine + N-Acylsphingosine <=> Ceramide phosphoethanolamine + 1,2-Diacyl-sn-glycerol (R13541, EC 2.7.8.48). Catalysed by sphingomyelin synthase / ceramide phosphoethanolamine synthase / phosphatidylethanolamine phospholipase C: 133118380, sgms1b, sgms2a, 133134592; ceramide phosphoethanolamine synthase / phosphatidylethanolamine phospholipase C: 133118252, samd8a (133121739).
Digalactosylceramide => Galactosylceramide. Digalactosylceramide + H2O <=> Galactosylceramide + D-Galactose (R04019, EC 3.2.1.22). Catalysed by alpha-galactosidase: gla (133124112).
Sulfatide => Galactosylceramide. Sulfatide + H2O <=> Galactosylceramide + Sulfate (R04856, EC 3.1.6.8). Catalysed by arylsulfatase A: 133119140, arsa (133135546).
Digalactosylceramide => Digalactosylceramide sulfate. 3'-Phosphoadenylyl sulfate + Digalactosylceramide <=> Adenosine 3',5'-bisphosphate + Digalactosylceramide sulfate (R05105, EC 2.8.2.11). Catalysed by galactosylceramide sulfotransferase: 133105606, gal3st1a.
Sphingosine => N-Acylsphingosine. Acyl-CoA + Sphingosine <=> CoA + N-Acylsphingosine (R01496, EC 2.3.1.291, 2.3.1.297, 2.3.1.298, 2.3.1.299). Catalysed by sphingoid base N-stearoyltransferase: cers1; sphingoid base N-palmitoyltransferase: cers5, cers6; very-long-chain ceramide synthase: cers4a, 133128141; very-long-chain ceramide synthase / ultra-long-chain ceramide synthase: 133111496, cers3a.
Sphingosine => Psychosine. UDP-alpha-D-galactose + Sphingosine <=> UDP + Psychosine (R01928, EC 2.4.1.47). Catalysed by ceramide galactosyltransferase: ugt8.
Psychosine => Sphingosine. Psychosine + H2O <=> D-Galactose + Sphingosine (R13179, EC 3.2.1.46). Catalysed by galactosylceramidase: 133129519.
Glucosylceramide => N-Acylsphingosine. Glucosylceramide + H2O <=> D-Glucose + N-Acylsphingosine (R01498, EC 3.2.1.45). Catalysed by glucosylceramidase: gba1 (133135105); non-lysosomal glucosylceramidase: gba2 (133135201).
Lactosylceramide => Glucosylceramide. Lactosylceramide + H2O <=> Glucosylceramide + D-Galactose (R03355, EC 3.2.1.23). Catalysed by beta-galactosidase: glb1 (133141806).
Lactosylceramide => Lactosylceramide sulfate. 3'-Phosphoadenylyl sulfate + Lactosylceramide <=> Adenosine 3',5'-bisphosphate + Lactosylceramide sulfate (R12960, EC 2.8.2.11). Catalysed by galactosylceramide sulfotransferase: 133105606, gal3st1a.
Lactosylceramide sulfate => Lactosylceramide. Lactosylceramide sulfate + H2O <=> Lactosylceramide + Sulfate (R12961, EC 3.1.6.8). Catalysed by arylsulfatase A: 133119140, arsa.
Lactosylceramide sulfate => Gangliotriaosylceramide-II3 sulfate. UDP-N-acetyl-D-galactosamine + Lactosylceramide sulfate <=> UDP + Gangliotriaosylceramide-II3 sulfate (R12962, EC 2.4.1.92). Catalysed by (N-Acetylneuraminyl)-galactosylglucosylceramide N-acetylgalactosaminyltransferase: b4galnt1b (133110278), 133139239.
Gangliotriaosylceramide-II3 sulfate => Lactosylceramide sulfate. Gangliotriaosylceramide-II3 sulfate + H2O <=> Lactosylceramide sulfate + N-Acetyl-D-galactosamine (R12963, EC 3.2.1.52). Catalysed by hexosaminidase: hexb (133105527), hexa (133111796), 133131024.
Sphingosine 1-phosphate => Sphingosine. Sphingosine 1-phosphate + H2O <=> Sphingosine + Orthophosphate (R06521, EC 3.1.3.4). Catalysed by phospholipid phosphatase: ppap2d, plpp3, 133127563, plpp1b, plpp1a; sphingosine-1-phosphate phosphatase 1: sgpp1b, sgpp1a; sphingosine-1-phosphate phosphotase 2: sgpp2.
GM4 => Galactosylceramide. Galactosylceramide + N-Acetylneuraminate <=> GM4 + H2O (R04018, EC 3.2.1.18). Catalysed by sialidase-1: neu1 (133138025); sialidase-2/3/4: neu4 (133107956), neu3.1 (133132961).
Globoside => alpha-D-Galactosyl-(1->4)-beta-D-galactosyl-(1->4)-beta-D-glucosyl-(1<->1)-ceramide. alpha-D-Galactosyl-(1->4)-beta-D-galactosyl-(1->4)-beta-D-glucosyl-(1<->1)-ceramide + N-Acetyl-D-galactosamine <=> Globoside + H2O (R04184, EC 3.2.1.52). Catalysed by hexosaminidase: hexb, hexa, 133131024.
alpha-D-Galactosyl-(1->4)-beta-D-galactosyl-(1->4)-beta-D-glucosyl-(1<->1)-ceramide => Lactosylceramide. alpha-D-Galactosyl-(1->4)-beta-D-galactosyl-(1->4)-beta-D-glucosyl-(1<->1)-ceramide + H2O <=> D-Galactose + Lactosylceramide (R03618, EC 3.2.1.22). Catalysed by alpha-galactosidase: gla.
D-Galactosyl-N-acetyl-D-galactosaminyl-(N-acetylneuraminyl)-D-galactosyl-D-glucosylceramide => N-Acetyl-D-galactosaminyl-(N-acetylneuraminyl)-D-galactosyl-D-glucosylceramide. D-Galactosyl-N-acetyl-D-galactosaminyl-(N-acetylneuraminyl)-D-galactosyl-D-glucosylceramide + H2O <=> N-Acetyl-D-galactosaminyl-(N-acetylneuraminyl)-D-galactosyl-D-glucosylceramide + D-Galactose (R04633, EC 3.2.1.23). Catalysed by beta-galactosidase: glb1.
N-Acetyl-D-galactosaminyl-(N-acetylneuraminyl)-D-galactosyl-D-glucosylceramide => GM3. N-Acetyl-D-galactosaminyl-(N-acetylneuraminyl)-D-galactosyl-D-glucosylceramide + H2O <=> GM3 + N-Acetyl-D-galactosamine (R04586, EC 3.2.1.52). Catalysed by hexosaminidase: hexb, hexa, 133131024.
GM3 => Lactosylceramide. Lactosylceramide + N-Acetylneuraminate <=> GM3 + H2O (R03491, EC 3.2.1.18). Catalysed by sialidase-1: neu1; sialidase-2/3/4: neu4, neu3.1.
GA1 => GA2. GA1 + H2O <=> GA2 + D-Galactose (R05112, EC 3.2.1.23). Catalysed by beta-galactosidase: glb1.
GA2 => Lactosylceramide. GA2 + H2O <=> Lactosylceramide + N-Acetyl-D-galactosamine (R03492, EC 3.2.1.52). Catalysed by hexosaminidase: hexb, hexa, 133131024.
D-Glucosylsphingosine => Sphingosine. D-Glucosylsphingosine + H2O <=> D-Glucose + Sphingosine (R13178, EC 3.2.1.45). Catalysed by glucosylceramidase: gba1; non-lysosomal glucosylceramidase: gba2.

[Other genes on the map]
psap (133117973): saposin [K12382]
sftpbb (133140485): saposin [K12382]
133142543: saposin [K12382]
gm2a (133123185): ganglioside GM2 activator [K12383]

[Modules complete in this genome]
Lactosylceramide biosynthesis (M00066)
Sphingosine biosynthesis (M00099)
Sphingosine degradation (M00100)
Sulfoglycolipids biosynthesis, ceramide/1-alkyl-2-acylglycerol => sulfatide/seminolipid (M00067)
Ceramide biosynthesis (M00094)
